AMP biosynthesis via de novo pathway in Trichinella spiralis

Class: Purine metabolism. Proteins placed by automatic annotation (unreviewed entries).

Sub-pathway: AMP from IMP
Step 1 of 2: adenylosuccinate synthase (EC 6.3.4.4). Genes: T01_3601 (A0A0V1B0C0)
  IMP + L-aspartate + GTP = N(6)-(1,2-dicarboxyethyl)-AMP + GDP + phosphate + 2 H(+) [RHEA:15753]
